Thiamine metabolism in Salmonella enterica subsp enterica serovar Agona str 01 O 05
Subsystem of AGORA2 Salmonella enterica subsp enterica serovar Agona str 01 O 05, a genome-scale metabolic model of Salmonella enterica subsp enterica serovar Agona str 01 O 05, version 2.01. It holds 11 reactions and 18 genes.

reaction | equation | compartment | EC | gene rule | PMID
4-amino-5-hydroxymethyl-2-methylpyrimidine synthetase | 5-amino-1-(5-phospho-D-ribosyl)imidazole + Water -> 4-Amino-5-hydroxymethyl-2-methylpyrimidine + glycolaldehyde + 0.5 O2 + hydrogenphosphate | cytosol | - | SA01_RS28275 | -
hydroxymethylpyrimidine kinase (ATP) | 4-Amino-5-hydroxymethyl-2-methylpyrimidine + ATP -> 4-Amino-2-methyl-5-phosphomethylpyrimidine + ADP + proton | cytosol | 2.7.1.49 | SA01_RS27300 | -
phosphomethylpyrimidine kinase | 4-Amino-2-methyl-5-phosphomethylpyrimidine + ATP -> 2-Methyl-4-amino-5-hydroxymethylpyrimidine diphosphate + ADP | cytosol | 2.7.4.7 | SA01_RS27300 | -
thiamine-phosphate diphosphorylase | 2-Methyl-4-amino-5-hydroxymethylpyrimidine diphosphate + 4-Methyl-5-(2-phosphoethyl)-thiazole + proton -> Diphosphate + Thiamin monophosphate | cytosol | 2.5.1.3 | SA01_RS28280 | -
Thiamin Phosphatase | Water + Thiamin monophosphate -> hydrogenphosphate + Thiamin | cytosol | 3.1.3.1, 3.1.3.100, 3.1.3.2 | WP_000830109.1 | -
thiamine kinase | ATP + Thiamin -> ADP + proton + Thiamin monophosphate | cytosol | 2.7.1.89 | (SA01_RS19910 or WP_001257320.1) or WP_001030540.1 | -
thiamine-phosphate kinase | ATP + Thiamin monophosphate -> ADP + Thiamine diphosphate | cytosol | 2.7.4.16 | SA01_RS16615 or WP_000752134.1 | -
thiaminase | Water + Thiamin -> 4-Amino-5-hydroxymethyl-2-methylpyrimidine + 4-Methyl-5-(2-hydroxyethyl)-thiazole + proton | cytosol | 3.5.99.2 | WP_001237059.1 or SA01_RS27740 | -
hydroxyethylthiazole kinase | 4-Methyl-5-(2-hydroxyethyl)-thiazole + ATP -> 4-Methyl-5-(2-phosphoethyl)-thiazole + ADP + proton | cytosol | 2.7.1.50 | SA01_RS27295 or WP_001182167.1 | -
4-amino-2-methyl-5-phosphomethylpyrimidine synthetase | 5-amino-1-(5-phospho-D-ribosyl)imidazole + Water + Nicotinamide adenine dinucleotide -> 4-Amino-2-methyl-5-phosphomethylpyrimidine + 2 Formate + 3 proton + Nicotinamide adenine dinucleotide - reduced | cytosol | - | - | -
thiazole phosphate synthesis | ATP + L-cysteine + 1-deoxy-D-xylulose 5-phosphate + L-tyrosine -> 4-Hydroxy-benzyl alcohol + 4-Methyl-5-(2-phosphoethyl)-thiazole + L-alanine + AMP + Carbon dioxide + Water + proton + Diphosphate | cytosol | - | SA01_RS28285 and unknown genes and WP_000143862.1 and SA01_RS28295 and (WP_001166842.1 or SA01_RS28290) | -